Biotin biosynthesis in Chitinophaga agrisoli

Class: Cofactor biosynthesis. Proteins placed by automatic annotation (unreviewed entries).

Sub-pathway: 7,8-diaminononanoate from 8-amino-7-oxononanoate (SAM route)
Step 1 of 1: adenosylmethionine--8-amino-7-oxononanoate transaminase (EC 2.6.1.62). Genes: bioA (F0L74_12970, A0A5B2VYJ5)
  (8S)-8-amino-7-oxononanoate + S-adenosyl-L-methionine = S-adenosyl-4-methylsulfanyl-2-oxobutanoate + (7R,8S)-7,8-diammoniononanoate [RHEA:16861]

Sub-pathway: biotin from 7,8-diaminononanoate
Step 1 of 2: dethiobiotin synthase (EC 6.3.3.3). Genes: bioD (F0L74_08235, A0A5B2VW93)
  (7R,8S)-7,8-diammoniononanoate + CO2 + ATP = (4R,5S)-dethiobiotin + ADP + phosphate + 3 H(+) [RHEA:15805]
  (7R,8S)-8-amino-7-(carboxyamino)nonanoate + ATP = (4R,5S)-dethiobiotin + ADP + phosphate + H(+) [RHEA:63684]
Step 2 of 2: biotin synthase (EC 2.8.1.6). Genes: bioB (F0L74_14495, A0A5B2VX67)
  (4R,5S)-dethiobiotin + (sulfur carrier)-SH + 2 reduced [2Fe-2S]-[ferredoxin] + 2 S-adenosyl-L-methionine = (sulfur carrier)-H + biotin + 2 5'-deoxyadenosine + 2 L-methionine + 2 oxidized [2Fe-2S]-[ferredoxin] [RHEA:22060]
